Threonine biosynthesis in Aminobacterium colombiense DSM 12261

Genome GCF_000025885.1 (Synergistota); 2 of 3 orthologous groups present.

- ThrB, Homoserine kinase (COG0083; EC 2.7.1.39): AMICO_RS02885 (WP_013047975.1, 302 aa)
- ThrC, Threonine synthase (COG0498; EC 4.2.3.1): AMICO_RS00350 (WP_013047485.1, 399 aa), AMICO_RS00355 (WP_013047486.1, 373 aa), AMICO_RS02880 (WP_013047974.1, 349 aa)
Not found in this genome: SrkA (COG2334)
